# Peroxisome - Cyanistes caeruleus (blue tit)
KEGG pathway ccae04146
Organism: Cyanistes caeruleus (blue tit) (Eukaryotes > Animals > Birds > Passeriformes)
Derived from the reference map by orthology, which does not show that the pathway is active here.
Class: Cellular Processes > Transport and catabolism

Peroxisomes are essential organelles that play a key role in redox signalling and lipid homeostasis. They contribute to many crucial metabolic processes such as fatty acid oxidation, biosynthesis of ether lipids and free radical detoxification. The biogenesis of peroxisomes starts with the early peroxins PEX3, PEX16 and PEX19 and proceeds via several steps. The import of membrane proteins into peroxisomes needs PEX19 for recognition, targeting and insertion via docking at PEX3. Matrix proteins in the cytosol are recognized by peroxisomal targeting signals (PTS) and transported to the docking complex at the peroxisomal membrane. Peroxisomes' deficiencies lead to severe and often fatal inherited peroxisomal disorders (PD). PDs are usually classified in two groups. The first group is disorders of peroxisome biogenesis which include Zellweger syndrome, and the second group is single peroxisomal enzyme deficiencies.

Interactions and regulation (reference wiring, genes placed by orthology):
- PEX1 is linked to PEX6 (relation type not given).
- PEX6 is linked to PEX26 (relation type not given).
- PEX7 is linked to PEX5L/PEX5 (relation type not given).
- PEX5L/PEX5 is linked to PEX14 (relation type not given).
- PEX13 is linked to PEX14 (relation type not given).

Genes:
- PEX16 (111930069): peroxisomal biogenesis factor 16 [K13335]
- PEX3 (111926766): peroxisomal biogenesis factor 3 [K13336]
- ABCD3 (111932782): ATP-binding cassette sub-family D member 3 [K05677; EC 7.6.2.4]
- PEX1 (111924216): peroxisome biogenesis factor 1 isoform X1 [K13338; EC 3.6.4.-]
- PEX6 (111922584): peroxisome biogenesis factor 6 [K13339; EC 3.6.4.-]
- PEX26 (111928500): peroxisome assembly protein 26 [K13340]
- PEX7 (111927057): peroxisomal biogenesis factor 7 [K13341]
- PEX5L (111933598): PEX5-related protein [K13342]
- PEX5 (111938113): peroxisomal biogenesis factor 5 isoform X1 [K13342]
- PEX14 (111938688): peroxisomal membrane protein PEX14 isoform X1 [K13343]
- PEX13 (111926629): peroxisome biogenesis factor 13 [K13344]
- PEX12 (111937717): peroxisome assembly protein 12 [K13345]
- PEX10 (111938478): peroxisome biogenesis factor 10 [K13346; EC 2.3.2.27]
- PEX2 (111924626): peroxisome biogenesis factor 2 isoform X1 [K06664; EC 2.3.2.27, 2.3.2.36]
- MPV17 (111927316): protein Mpv17 [K13348]
- PXMP4 (111938315): peroxisomal membrane protein 4 [K13350]
- PEX11A (111934048): peroxisomal membrane protein 11A [K13351]
- PEX11B (111939490): peroxisomal membrane protein 11B [K13352]
- PEX11G (111940288): peroxisomal membrane protein 11C isoform X1 [K13353]
- SLC25A17 (111934684): peroxisomal membrane protein PMP34 [K13354]
- HACL1 (111923442): 2-hydroxyacyl-CoA lyase 1 [K12261; EC 4.1.2.63]
- AMACR (111941175): alpha-methylacyl-CoA racemase [K01796; EC 5.1.99.4]
- PHYH (111923112): phytanoyl-CoA dioxygenase, peroxisomal [K00477; EC 1.14.11.18]
- ACOX1 (111937542): peroxisomal acyl-coenzyme A oxidase 1 [K00232; EC 1.3.3.6]
- ACOX3 (111928222): peroxisomal acyl-coenzyme A oxidase 3 isoform X1 [K00232; EC 1.3.3.6]
- ACOX2 (111935016): peroxisomal acyl-coenzyme A oxidase 2 isoform X1 [K10214; EC 1.17.99.3]
- HSD17B4 (111941198): peroxisomal multifunctional enzyme type 2 [K12405; EC 1.1.1.-, 4.2.1.107, 4.2.1.119]
- SCP2 (111933041): non-specific lipid-transfer protein [K08764; EC 2.3.1.176]
- 111930612: acyl-coenzyme A amino acid N-acyltransferase 2-like [K00659; EC 2.3.1.65, 3.1.2.27, 3.1.2.2]
- EHHADH (111945334): peroxisomal bifunctional enzyme isoform X1 [K07514; EC 4.2.1.17, 1.1.1.35, 5.3.3.8]
- ACAA1 (111925455): 3-ketoacyl-CoA thiolase, peroxisomal [K07513; EC 2.3.1.16]
- DECR2 (111936243): peroxisomal 2,4-dienoyl-CoA reductase [K13237; EC 1.3.1.124]
- ABCD2 (111923016): ATP-binding cassette sub-family D member 2 [K05676; EC 7.6.2.4]
- ABCD4 (111929983): ATP-binding cassette sub-family D member 4 isoform X1 [K05678; EC 7.6.2.8]
- SLC27A5 (111942897): very long-chain acyl-CoA synthetase-like [K08746; EC 6.2.1.-, 6.2.1.3]
- ACSL5 (111931319): long-chain-fatty-acid--CoA ligase 5 [K01897; EC 6.2.1.3]
- ACSL1 (111927957): long-chain-fatty-acid--CoA ligase 1 [K01897; EC 6.2.1.3]
- ACSL4 (111928699): long-chain-fatty-acid--CoA ligase 4 isoform X1 [K01897; EC 6.2.1.3]
- ACSL3 (111933559): long-chain-fatty-acid--CoA ligase 3 [K01897; EC 6.2.1.3]
- ACSL6 (111935636): long-chain-fatty-acid--CoA ligase 6 isoform X1 [K01897; EC 6.2.1.3]
- ACSL1 (111945925): long-chain-fatty-acid--CoA ligase 1-like [K01897; EC 6.2.1.3]
- PECR (111932207): peroxisomal trans-2-enoyl-CoA reductase isoform X1 [K07753; EC 1.3.1.38]
- ECI2 (111923821): enoyl-CoA delta isomerase 2, mitochondrial isoform X1 [K13239; EC 5.3.3.8]
- NUDT7 (111934678): peroxisomal coenzyme A diphosphatase NUDT7 [K17879; EC 3.6.1.77]
- 111934856: hydrocephalus-inducing protein homolog [K17879; EC 3.6.1.77]
- NUDT12 (111940595): peroxisomal NADH pyrophosphatase NUDT12 [K03426; EC 3.6.1.22]
- NUDT13 (111931456): nucleoside diphosphate-linked moiety X motif 13 isoform X1 [K03426; EC 3.6.1.22]
- NUDT19 (111934785): nucleoside diphosphate-linked moiety X motif 19 [K13355; EC 3.6.1.77]
- ACOT8 (111945659): acyl-coenzyme A thioesterase 8 [K11992; EC 3.1.2.27]
- CRAT (111936988): carnitine O-acetyltransferase isoform X1 [K00624; EC 2.3.1.7]
- CROT (111924183): peroxisomal carnitine O-octanoyltransferase isoform X1 [K05940; EC 2.3.1.137]
- MLYCD (111934442): malonyl-CoA decarboxylase, mitochondrial [K01578; EC 4.1.1.9]
- GNPAT (111927077): dihydroxyacetone phosphate acyltransferase [K00649; EC 2.3.1.42]
- AGPS (111931723): alkyldihydroxyacetonephosphate synthase, peroxisomal [K00803; EC 2.5.1.26]
- FAR1 (111930857): fatty acyl-CoA reductase 1 [K13356; EC 1.2.1.84]
- 111923362: fatty acyl-CoA reductase 1-like [K13356; EC 1.2.1.84]
- MVK (111936721): mevalonate kinase [K00869; EC 2.7.1.36]
- PMVK (111922537): phosphomevalonate kinase isoform X1 [K13273; EC 2.7.4.2]
- AGXT (111933788): serine--pyruvate aminotransferase isoform X1 [K00830; EC 2.6.1.44, 2.6.1.45, 2.6.1.51]
- DAO (111936441): D-amino-acid oxidase [K00273; EC 1.4.3.3]
- DDO (111927264): D-aspartate oxidase [K00272; EC 1.4.3.1]
- IDH1 (111932428): isocitrate dehydrogenase [NADP] cytoplasmic [K00031; EC 1.1.1.42]
- IDH2 (111933942): isocitrate dehydrogenase [NADP], mitochondrial [K00031; EC 1.1.1.42]
- PAOX (111944263): peroxisomal N(1)-acetyl-spermine/spermidine oxidase-like [K00308; EC 1.5.3.13]
- PIPOX (111943549): peroxisomal sarcosine oxidase [K00306; EC 1.5.3.1, 1.5.3.7]
- HMGCLL1 (111925869): 3-hydroxymethyl-3-methylglutaryl-CoA lyase, cytoplasmic [K01640; EC 4.1.3.4]
- HMGCL (111939122): hydroxymethylglutaryl-CoA lyase, mitochondrial [K01640; EC 4.1.3.4]
- HAO1 (111926453): hydroxyacid oxidase 1 [K11517; EC 1.1.3.15]
- HAO2 (111938592): hydroxyacid oxidase 2 isoform X1 [K11517; EC 1.1.3.15]
- CAT (111930411): catalase [K03781; EC 1.11.1.6]
- SOD1 (111945023): superoxide dismutase [Cu-Zn]-like [K04565; EC 1.15.1.1]
- SOD2 (111927672): superoxide dismutase [Mn], mitochondrial [K04564; EC 1.15.1.1]
- NOS2 (111937881): nitric oxide synthase, inducible [K13241; EC 1.14.13.39]
- PRDX1 (111933111): peroxiredoxin-1 [K13279; EC 1.11.1.24]
- EPHX2 (111927478): bifunctional epoxide hydrolase 2 [K08726; EC 3.3.2.10, 3.1.3.76]
- GSTK1 (111944340): glutathione S-transferase kappa 1 [K13299; EC 2.5.1.18]
- XDH (111926289): xanthine dehydrogenase/oxidase isoform X1 [K00106; EC 1.17.1.4, 1.17.3.2]
